Organism: Mus musculus (translated from human by orthology)

Regulation collected from pathway and interaction resources:
Ar (Androgen receptor) regulates transcription of [this gene product] [HTRIdb; PMID 20610535]
Binding partners, no direction known: Eloc [HINT, Lit-BM-17; PMID 19159283, 33961781, 18187417, 26186194]

Target: Rab40b
Identifier: Q8VHP8
Protein name: Ras-related protein Rab-40B